MapMan bin: RNA biosynthesis > RNA polymerase II-dependent transcription > transcription initiation > SNAP snRNA transcription factor complex
Species: Secale cereale
Database: MapMan bin assignment (PLAZA 5.0)
Identifier: 15.3.3.7
Parent bin: RNA biosynthesis > RNA polymerase II-dependent transcription > transcription initiation
Child terms with annotated genes: RNA biosynthesis > RNA polymerase II-dependent transcription > transcription initiation > SNAP snRNA transcription factor complex > component SNAPC1 (1); RNA biosynthesis > RNA polymerase II-dependent transcription > transcription initiation > SNAP snRNA transcription factor complex > component SNAPC3/SRD2 (1); RNA biosynthesis > RNA polymerase II-dependent transcription > transcription initiation > SNAP snRNA transcription factor complex > component SNAPC4 (2)

RNA biosynthesis > RNA polymerase II-dependent transcription > transcription initiation > SNAP snRNA transcription factor complex > component SNAPC1 (1):
- GWHGASIY024571

RNA biosynthesis > RNA polymerase II-dependent transcription > transcription initiation > SNAP snRNA transcription factor complex > component SNAPC3/SRD2 (1):
- GWHGASIY017184

RNA biosynthesis > RNA polymerase II-dependent transcription > transcription initiation > SNAP snRNA transcription factor complex > component SNAPC4 (2):
GWHGASIY027117, GWHGASIY035112
